AGORA2 Actinomyces polynesiensis DSM 27066: NAD metabolism
Organism: Actinomyces polynesiensis DSM 27066
17 reactions and 16 genes.

- Water + Nicotinamide adenine dinucleotide -> AMP + 2 proton + NMN in the cytosol. NAD diphosphatase (EC 3.6.1.22, 3.6.1.9), encoded by TA90_RS13435.
- ATP + proton + NMN -> Nicotinamide adenine dinucleotide + Diphosphate in the cytosol. nicotinamide-nucleotide adenylyltransferase (EC 2.7.7.1, 2.7.7.18), encoded by TA90_RS12375.
- Water + NMN <-> Ammonium + Nicotinate D-ribonucleotide in the cytosol. Nicotinamide-D-Ribonucleotide Amidohydrolase (EC 3.5.1.42), encoded by TA90_RS01320.
- ATP + proton + Nicotinate D-ribonucleotide -> Deamino-NAD+ + Diphosphate in the cytosol. Nicotinate-Nucleotide Adenylyltransferase (EC 2.7.7.1, 2.7.7.18), encoded by TA90_RS12375.
- ATP + Deamino-NAD+ + Ammonium -> AMP + proton + Nicotinamide adenine dinucleotide + Diphosphate in the cytosol. NAD synthase (nh3) (EC 6.3.1.5, 6.3.5.1), encoded by TA90_RS09325.
- 5,6-Dimethylbenzimidazole + Nicotinate D-ribonucleotide -> N1-(5-Phospho-alpha-D-ribosyl)-5,6-dimethylbenzimidazole + proton + Nicotinate in the cytosol. Nicotinate-nucleotide dimethylbenzimidazole phosphoribosyltransferase (EC 2.4.2.21), no gene assigned.
- ATP + Water + Nicotinate + 5-Phospho-alpha-D-ribose 1-diphosphate -> ADP + Nicotinate D-ribonucleotide + hydrogenphosphate + Diphosphate in the cytosol. nicotinic acid mononucleotide pyrophosphorylase (EC 6.3.4.21), encoded by TA90_RS11935.
- Water + Nicotinate D-ribonucleotide -> Nicotinate D-ribonucleoside + hydrogenphosphate in the cytosol. Nicotinate D-Ribonucleotide Phosphohydrolase (EC 3.1.3.-, 3.1.3.5), encoded by (TA90_RS09255 or TA90_RS08275) or TA90_RS09510.
- proton + Nicotinate + alpha-D-Ribose 1-phosphate <-> Nicotinate D-ribonucleoside + hydrogenphosphate in the cytosol. nucleotide phosphatase (EC 2.4.2.1), encoded by TA90_RS11480 or TA90_RS00480.
- proton + Nicotinate + 5-Phospho-alpha-D-ribose 1-diphosphate -> Nicotinate D-ribonucleotide + Diphosphate in the cytosol. NAPRTase (EC 2.4.2.11), encoded by TA90_RS11935.
- ATP + Nicotinamide adenine dinucleotide -> ADP + proton + Nicotinamide adenine dinucleotide phosphate in the cytosol. NAD Kinase (EC 2.7.1.23), encoded by TA90_RS06940.
- dTTP + Nicotinamide adenine dinucleotide -> dTDP + proton + Nicotinamide adenine dinucleotide phosphate in the cytosol. NAD kinase (dTTP) (EC 2.7.1.23), encoded by TA90_RS06940.
- Hydrogen peroxide + proton + Nicotinamide adenine dinucleotide - reduced -> 2 Water + Nicotinamide adenine dinucleotide in the cytosol. NADH peroxidase, encoded by TA90_RS02565 or TA90_RS02570.
- hydrogenphosphate + N-Ribosylnicotinamide <-> proton + Nicotinamide + alpha-D-Ribose 1-phosphate in the cytosol. Purine-Nucleoside Phosphorylase (EC 2.4.2.-, 2.4.2.1), encoded by TA90_RS00480 or TA90_RS11480.
- Water + Nicotinamide -> Nicotinate + Ammonium in the cytosol. nicotinamidase (EC 3.5.1.19), encoded by TA90_RS09980.
- Nicotinamide adenine dinucleotide + Nicotinamide adenine dinucleotide phosphate - reduced <-> Nicotinamide adenine dinucleotide - reduced + Nicotinamide adenine dinucleotide phosphate in the cytosol. NAD(P) transhydrogenase (B-specific) (EC 1.6.1.1), encoded by TA90_RS04315 or TA90_RS04325 or TA90_RS04325.
- 2 proton [extracellular space] + Nicotinamide adenine dinucleotide - reduced [cytosol] + Nicotinamide adenine dinucleotide phosphate [cytosol] -> 2 proton [cytosol] + Nicotinamide adenine dinucleotide [cytosol] + Nicotinamide adenine dinucleotide phosphate - reduced [cytosol]. NAD(P) transhydrogenase (EC 1.6.1.1), encoded by TA90_RS04315 or TA90_RS04325 or TA90_RS04325.

Genes: TA90_RS13435, TA90_RS06940, TA90_RS09325, TA90_RS11935, TA90_RS12375, TA90_RS09980, TA90_RS11480, TA90_RS00480, TA90_RS02565, TA90_RS02570, TA90_RS09255, TA90_RS08275, TA90_RS09510, TA90_RS04315, TA90_RS04325, TA90_RS01320